# Map3k7cl
Organism: Mus musculus (translated from human by orthology)
Evidence: text mining, prediction, high-throughput screens or automatic expansion of pathway diagrams; not curated as such by hand
Identifier: P58500
Protein name: MAP3K7 C-terminal-like protein

Text-mined or predicted regulation:
1. Transcription factors without a cited paper, each regulates transcription of Map3k7cl: Cebpa, Ctcf, Egr1, Foxa1, Hnf4a, Stat1 [PAZAR, DoRothEA confidence D]; Tp73 [ReMap, DoRothEA confidence D]